seleno-amino acid biosynthesis (plants) in Minicystis rosea
Subsystem of Minicystis-rosea (paromita98/RECONSTRUCTION-OF-GENOME-SCALE-METABOLIC-MODEL), a genome-scale metabolic model of Minicystis rosea. It holds 15 reactions and 9 genes.

reaction | equation | compartment | EC | gene rule | PMID
rxn00423_c0: acetyl-CoA:L-serine O-acetyltransferase | Acetyl-CoA + L-Serine -> CoA + O-Acetyl-L-serine | cytosol | 2.3.1.30 | - | -
rxn00649_c0: O3-acetyl-L-serine:hydrogen-sulfide 2-amino-2-carboxyethyltransferase | O-Acetyl-L-serine + H2S -> Acetate + L-Cysteine | cytosol | 2.5.1.47 | NZ_CP016211_1_445820_444930 or NZ_CP016211_1_7557097_7556162 or NZ_CP016211_1_7750677_7749769 or NZ_CP016211_1_9797325_9798239 | -
rxn02246_c0: O3-Acetyl-L-serine acetate-lyase (adding hydrogen sulfide) | H2S2O3 + O-Acetyl-L-serine <-> H+ + Acetate + S-sulfocysteine | cytosol | 2.5.1.47 | NZ_CP016211_1_445820_444930 or NZ_CP016211_1_7557097_7556162 or NZ_CP016211_1_7750677_7749769 or NZ_CP016211_1_9797325_9798239 | -
rxn09886_c0: cysteine synthase (Selenide) | O-Acetyl-L-serine + Selenide <-> H+ + Acetate + L-Selenocysteine | cytosol | 2.5.1.47 | NZ_CP016211_1_445820_444930 or NZ_CP016211_1_7557097_7556162 or NZ_CP016211_1_7750677_7749769 or NZ_CP016211_1_9797325_9798239 | -
rxn00566_c0: L-Cysteine hydrogen-sulfide-lyase (deaminating; pyruvate-forming) | H2O + L-Cysteine -> Pyruvate + H+ + NH3 + H2S | cytosol | 4.4.1.1, 4.2.1.15 | NZ_CP016211_1_13110955_13112073 or NZ_CP016211_1_5854424_5853300 or NZ_CP016211_1_9804865_9805869 | -
rxn01735_c0: L-Cystine L-Cysteine-lyase (deaminating) | H2O + L-Cystine <-> Pyruvate + NH3 + Thiocysteine | cytosol | 4.4.1.1, 4.2.1.15 | NZ_CP016211_1_13110955_13112073 or NZ_CP016211_1_5854424_5853300 or NZ_CP016211_1_9804865_9805869 | -
rxn02571_c0: O3-Acetyl-L-serine acetate-lyase (adding hydrogen sulfide) | O-Acetyl-L-serine + Selenide -> H+ + Acetate + Selenocysteine | cytosol | 2.5.1.47 | NZ_CP016211_1_445820_444930 or NZ_CP016211_1_7557097_7556162 or NZ_CP016211_1_7750677_7749769 or NZ_CP016211_1_9797325_9798239 | -
rxn05733_c0: O3-acetyl-L-serine:thiosulfate 2-amino-2-carboxyethyltransferase (reducing, L-cysteine-forming) | H2S2O3 + O-Acetyl-L-serine + trdrd -> H+ + Acetate + Sulfite + L-Cysteine + trdox | cytosol | 2.5.1.47 | NZ_CP016211_1_13110910_13112079 or NZ_CP016211_1_445820_444930 or NZ_CP016211_1_7557097_7556162 or NZ_CP016211_1_7750677_7749769 or NZ_CP016211_1_9797325_9798239 | -
rxn00950_c0: Cystathionine L-homocysteine-lyase (deaminating) | H2O + Cystathionine -> Pyruvate + NH3 + Homocysteine | cytosol | 4.4.1.13, 4.4.1.6, 4.4.1.8 | NZ_CP016211_1_13110910_13112079 | -
rxn03052_c0: 5-Methyltetrahydropteroyltri-L-glutamate:L-homocysteine S-methyltransferase | Homocysteine + 5-Methyltetrahydropteroyltri-L-glutamate -> L-Methionine + Tetrahydropteroyltri-L-glutamate | cytosol | 2.1.1.14 | - | -
rxn16206_c0: 5-methyltetrahydropteroyltri-L-glutamate:L-selenohomocysteine Se-methyltransferase | 5-Methyltetrahydropteroyltri-L-glutamate + Selenohomocysteine <-> Tetrahydropteroyltri-L-glutamate + Selenomethionine | cytosol | 2.1.1.13 | NZ_CP016211_1_8143512_8147219 | -
rxn03379_c0: Selenocystathionine L-homocysteine-lyase (deaminating) | H2O + Selenocystathionine -> Pyruvate + NH3 + Selenohomocysteine | cytosol | 4.4.1.13, 4.4.1.6, 4.4.1.8 | NZ_CP016211_1_13110910_13112079 | -
rxn06282_c0: S-Alkyl-L-cysteine alkylthiol-lyase (deaminating) | H+ + H2O + S-Alkyl-L-cysteine -> Pyruvate + NH3 + Alkyl thiol | cytosol | 4.4.1.13, 4.4.1.6, 4.4.1.8 | NZ_CP016211_1_13110910_13112079 | -
rxn06404_c0: RS-CH2-CH(NH3+)COO- thiol-lyase (deaminating) | H+ + H2O + S-Aryl-L-cysteine -> Pyruvate + NH3 + RSH | cytosol | 4.4.1.13, 4.4.1.6, 4.4.1.8 | NZ_CP016211_1_13110910_13112079 | -
rxn15166_c0: L-cystathionine L-homocysteine-lyase (deaminating; pyruvate-forming) | H2O + (2R)-2-azaniumyl-4-{[(2R)-2-azaniumyl-2-carboxylatoethyl]sulfanyl}butanoate -> Pyruvate + NH3 + Homocysteine | cytosol | 4.4.1.13, 4.4.1.6, 4.4.1.8 | NZ_CP016211_1_13110910_13112079 | -